Gut microbiome atlas model msp_0077: Drug metabolism - cytochrome P450
Organism: unclassified Lachnospiraceae (metagenomic species pangenome msp_0077)
3 reactions.
The model file names no subsystems; reactions are grouped by the subsystem or pathway that their identifiers have in BiGG, VMH, KEGG or MetaCyc, so a group may be only a fragment of its pathway.

reaction | equation | compartment | EC | gene rule | PMID
rxn11835: 3-carbamoyl-2-phenylpropionaldehyde:NAD+ oxidoreductase | H2O + NAD + 3-Carbamoyl-2-phenylpropionaldehyde => NADH + 2 H+ + 3-Carbamoyl-2-phenylpropionic acid | cytosol | 1.2.1.5 | - | -
rxn11810: carboxyphosphamide:NAD+ oxidoreductase | NADH + 2 H+ + Carboxyphosphamide => H2O + NAD + Aldophosphamide | cytosol | 1.2.1.5 | - | -
rxn11811: carboxyphosphamide:NADP+ oxidoreductase | H2O + NADP + Aldophosphamide <=> NADPH + 2 H+ + Carboxyphosphamide | cytosol | 1.2.1.5 | - | -